One subsystem of EMBL GEMs Altererythrobacter xiamenensis CGMCC 1 12494, a genome-scale metabolic model of Altererythrobacter xiamenensis CGMCC 1 12494: 6 reactions and 4 genes.
The model file names no subsystems; reactions are grouped by the subsystem or pathway that their identifiers have in BiGG, VMH, KEGG or MetaCyc, so a group may be only a fragment of its pathway.

1. Acyl Carrier Protein Synthase, EC 3.6.1.-
   Coenzyme A + H2O => 2 H+ + Pantetheine 4'-phosphate + Adenosine 3',5'-bisphosphate  (cytosol)
   Genes: WP_086436411.1

2. Oxygen Independent coproporphyrinogen-III oxidase
   2 S-Adenosyl-L-methionine + Coproporphyrinogen III + 2 Nicotinamide adenine dinucleotide phosphate - reduced + 2 Ferredoxin (oxidized form 4:2) => 2 CO2 + 2 5'-Deoxyadenosine + 2 H+ + 2 L-Methionine + 2 Nicotinamide adenine dinucleotide phosphate + Protoporphyrinogen IX + 2 Ferredoxin (reduced form 4:2)  (cytosol)
   Genes: WP_086438547.1

3. Hydroxymethylpyrimidine kinase (CTP)
   4-Amino-5-hydroxymethyl-2-methylpyrimidine + CTP => 4-Amino-2-methyl-5-phosphomethylpyrimidine + CDP + H+  (cytosol)
   Genes: WP_086437661.1

4. Hydroxymethylpyrimidine kinase (UTP)
   4-Amino-5-hydroxymethyl-2-methylpyrimidine + UTP => 4-Amino-2-methyl-5-phosphomethylpyrimidine + H+ + UDP  (cytosol)
   Genes: WP_086437661.1

5. Hydroxymethylpyrimidine kinase (GTP)
   4-Amino-5-hydroxymethyl-2-methylpyrimidine + GTP => 4-Amino-2-methyl-5-phosphomethylpyrimidine + GDP + H+  (cytosol)
   Genes: WP_086437661.1

6. Phosphopantothenate-cysteine ligase, EC 6.3.2.5
   D-4'-Phosphopantothenate + CTP + L-Cysteine => N-((R)-4-Phosphopantothenoyl)-L-cysteine + CDP + H+ + Phosphate  (cytosol)
   Genes: WP_086437596.1

Genes: WP_086436411.1, WP_086438547.1, WP_086437661.1, WP_086437596.1

Subsystem: Vitamins and Cofactor Biosynthesis